Solute transport > carrier-mediated transport > MFS superfamily > small solute transporter (BT1)
Carica papaya, MapMan bin assignment (PLAZA 5.0)

Identifier: 24.2.2.5
Parent bin: Solute transport > carrier-mediated transport > MFS superfamily

Genes assigned to this bin (5):
Cpa.g.sc1119.2, Cpa.g.sc148.34, Cpa.g.sc43.151, Cpa.g.sc59.25, Cpa.g.sc97.29
